Glycolysis in Photobacterium lipolyticum

Class: Carbohydrate degradation. Proteins placed by automatic annotation (unreviewed entries).

Sub-pathway: D-glyceraldehyde 3-phosphate and glycerone phosphate from D-glucose
Step 2 of 4: glucose-6-phosphate isomerase (EC 5.3.1.9). Genes: pgi (C9I89_21045, A0A2T3MS44)
  alpha-D-glucose 6-phosphate = beta-D-fructose 6-phosphate [RHEA:11816]
Step 3 of 4: 6-phosphofructokinase (EC 2.7.1.11). Genes: pfkA (C9I89_11370, A0A2T3MY63)
  beta-D-fructose 6-phosphate + ATP = beta-D-fructose 1,6-bisphosphate + ADP + H(+) [RHEA:16109]
Step 4 of 4: fructose-bisphosphate aldolase (EC 4.1.2.13). Genes: C9I89_12925 (A0A2T3MXG3)
  beta-D-fructose 1,6-bisphosphate = D-glyceraldehyde 3-phosphate + dihydroxyacetone phosphate [RHEA:14729]

Sub-pathway: D-glyceraldehyde 3-phosphate from glycerone phosphate
Step 1 of 1: triose-phosphate isomerase (EC 5.3.1.1). Genes: tpiA (C9I89_11365, A0A2T3MY31)
  D-glyceraldehyde 3-phosphate = dihydroxyacetone phosphate [RHEA:18585]

Sub-pathway: pyruvate from D-glyceraldehyde 3-phosphate
Step 2 of 5: phosphoglycerate kinase (EC 2.7.2.3). Genes: pgk (C9I89_12920, A0A2T3MXG6)
  (2R)-3-phosphoglycerate + ATP = (2R)-3-phospho-glyceroyl phosphate + ADP [RHEA:14801]
Step 3 of 5: phosphoglycerate mutase (2,3-diphosphoglycerate-dependent) (EC 5.4.2.11); phosphoglycerate mutase (2,3-diphosphoglycerate-independent) (EC 5.4.2.12). Genes: gpmI (C9I89_11415, A0A2T3MY41)
  (2R)-2-phosphoglycerate = (2R)-3-phosphoglycerate [RHEA:15901]
Step 4 of 5: phosphopyruvate hydratase (EC 4.2.1.11). Genes: eno (C9I89_13135, A0A2T3MXV4)
  (2R)-2-phosphoglycerate = phosphoenolpyruvate + H2O [RHEA:10164]
Step 5 of 5: pyruvate kinase (EC 2.7.1.40). Genes: C9I89_21860 (A0A2T3MQM0), pyk (C9I89_15525, A0A2T3MVT1), pyk (C9I89_00965, A0A2T3N4G8)
  pyruvate + ATP = phosphoenolpyruvate + ADP + H(+) [RHEA:18157]
